One subsystem of Path2Models BMID000000140260, a genome-scale metabolic model of Novosphingobium sp. PP1Y: 26 reactions and 80 genes.
The model assigns no subsystems; reactions are grouped by the KEGG pathway of their KEGG reaction, so a group may be only a fragment of its pathway. Arrows are two-way because the pipeline did not curate directions.

1. (S)-3-Hydroxybutanoyl-CoA hydro-lyase, EC 4.2.1.-, 4.2.1.116, 4.2.1.17, 4.2.1.55
   H2O + crotonoyl-CoA(4-) <=> (S)-3-hydroxybutanoyl-CoA(4-)  (intracellular)
   Genes: PP1Y_AT20320 or PP1Y_AT20327 or PP1Y_AT36596 or PP1Y_Mpl3023 or PP1Y_Mpl3038 or MetaCyc_GJD2_4009_MONOMER

2. (S)-3-Hydroxybutanoyl-CoA:NAD+ oxidoreductase, EC 1.1.1.157, 1.1.1.211, 1.1.1.35
   H(+) + NADH(2-) + acetoacetyl-CoA(4-) <=> (S)-3-hydroxybutanoyl-CoA(4-) + NAD(+)  (intracellular)
   Genes: PP1Y_AT12611 or PP1Y_AT34666 or PP1Y_Mpl8350 or PP1Y_AT1056

3. (S)-3-Hydroxybutanoyl-CoA:NADP+ oxidoreductase, EC 1.1.1.157, 1.1.1.35
   H(+) + acetoacetyl-CoA(4-) + NADPH <=> (S)-3-hydroxybutanoyl-CoA(4-) + NADP(+)  (intracellular)
   Genes: PP1Y_AT1056 or PP1Y_AT12611 or PP1Y_AT34666 or PP1Y_Mpl8350

4. Succinate-semialdehyde:NADP+ oxidoreductase, EC 1.2.1.16, 1.2.1.79
   2 H(+) + succinate(2-) + NADPH <=> 4-oxobutanoate + H2O + NADP(+)  (intracellular)
   Genes: PP1Y_AT11795 or PP1Y_AT15518 or PP1Y_AT31768 or PP1Y_Mpl4119 or MetaCyc_GJD2_3873_MONOMER or MetaCyc_GJD2_415_MONOMER or MetaCyc_GJD2_1135_MONOMER or MetaCyc_GJD2_1480_MONOMER or MetaCyc_GJD2_3015_MONOMER

5. (R)-3-Hydroxybutanoyl-CoA:NADP+ oxidoreductase, EC 1.1.1.36
   H(+) + acetoacetyl-CoA(4-) + NADPH <=> (R)-3-hydroxybutanoyl-CoA(4-) + NADP(+)  (intracellular)
   Genes: PP1Y_AT785 or PP1Y_Lpl1399

6. R04254, EC 2.3.1.-
   CoA + poly(3-hydroxybutyrate) <=> (R)-3-hydroxybutanoyl-CoA(4-)  (intracellular)
   Genes: PP1Y_AT16852 or PP1Y_AT8819

7. (3R)-3-Hydroxybutanoyl-CoA hydro-lyase, EC 1.1.1.36, 4.2.1.55
   H2O + crotonoyl-CoA(4-) <=> (R)-3-hydroxybutanoyl-CoA(4-)  (intracellular)

8. R03545, EC 1.1.1.-
   H(+) + butanal + NADPH <=> butan-1-ol + NADP(+)  (intracellular)

9. R03544, EC 1.1.1.-
   H(+) + NADH(2-) + butanal <=> butan-1-ol + NAD(+)  (intracellular)

10. (R)-3-Hydroxybutanoate:NAD+ oxidoreductase, EC 1.1.1.30
   (R)-3-hydroxybutanoate + NAD(+) <=> H(+) + NADH(2-) + acetoacetate  (intracellular)
   Genes: PP1Y_AT34960 or MetaCyc_GJD2_3302_MONOMER

11. (S)-3-hydroxy-3-methylglutaryl-CoA acetoacetate-lyase (acetyl-CoA-forming), EC 4.1.3.4
   acetoacetate + acetyl-CoA(4-) <=> (3S)-3-hydroxy-3-methylglutaryl-CoA(5-)  (intracellular)
   Genes: PP1Y_AT10434 or PP1Y_Mpl7243 or MetaCyc_GJD2_4131_MONOMER or MetaCyc_GJD2_1006_MONOMER

12. succinyl-CoA:acetoacetate CoA-transferase, EC 2.8.3.5
   acetoacetate + succinyl-CoA(5-) <=> acetoacetyl-CoA(4-) + succinate(2-)  (intracellular)
   Genes: PP1Y_AT4206 or PP1Y_AT4209

13. Acetyl-CoA:acetyl-CoA C-acetyltransferase, EC 2.3.1.16, 2.3.1.9
   CoA + acetoacetyl-CoA(4-) <=> 2 acetyl-CoA(4-)  (intracellular)
   Genes: PP1Y_AT12778 or PP1Y_AT27433 or PP1Y_AT29734 or PP1Y_AT31387 or PP1Y_AT31984 or PP1Y_Mpl2944 or PP1Y_Mpl2994

14. Acetyl-CoA:formate C-acetyltransferase, EC 1.97.1.4, 2.3.1.54
   CoA + pyruvate <=> acetyl-CoA(4-) + formate  (intracellular)
   Genes: PP1Y_Mpl441 or PP1Y_AT13732 or PP1Y_AT13745 or PP1Y_AT13756 or PP1Y_AT17260 or PP1Y_AT25743 or PP1Y_AT25757 or PP1Y_AT26298 or PP1Y_AT26309 or PP1Y_Mpl5413 or PP1Y_Mpl5423 or PP1Y_Mpl5554 or PP1Y_Mpl5566 or PP1Y_Mpl5575 or MetaCyc_GJD2_3567_MONOMER

15. (E)-Glutaconate CoA-transferase, EC 2.8.3.12
   H(+) + 2-hydroxyglutarate(2-) + acetyl-CoA(4-) <=> acetate + 2-Hydroxyglutaryl-CoA  (intracellular)
   Genes: PP1Y_Mpl3047 or PP1Y_Mpl3056

16. pyruvate:ferredoxin 2-oxidoreductase (CoA-acetylating), EC 1.2.7.-, 1.2.7.1
   H(+) + CO(2) + reduced ferredoxin + acetyl-CoA(4-) <=> CoA + oxidized ferredoxin + pyruvate  (intracellular)
   Genes: PP1Y_AT13732 or PP1Y_AT13745 or PP1Y_AT13756 or PP1Y_AT17260 or PP1Y_AT25743 or PP1Y_AT25757 or PP1Y_AT26298 or PP1Y_AT26309 or PP1Y_Mpl441 or PP1Y_Mpl5413 or PP1Y_Mpl5423 or PP1Y_Mpl5554 or PP1Y_Mpl5566 or PP1Y_Mpl5575 or PP1Y_AT22962 or MetaCyc_GJD2_2185_MONOMER

17. pyruvate:pyruvate acetaldehydetransferase (decarboxylating), EC 2.2.1.6, 4.1.3.18
   H(+) + 2 pyruvate <=> CO(2) + 2-acetyllactate  (intracellular)
   Genes: PP1Y_AT24673 or PP1Y_AT24676 or PP1Y_AT27738 or PP1Y_Mpl8265 or MetaCyc_GJD2_4210_MONOMER or MetaCyc_GJD2_2329_MONOMER or MetaCyc_GJD2_2330_MONOMER or MetaCyc_GJD2_2626_MONOMER

18. (R)-Malate:NAD+ oxidoreductase (decarboxylating), EC 1.1.1.83
   (R)-malate(2-) + NAD(+) <=> NADH(2-) + CO(2) + pyruvate  (intracellular)
   Genes: PP1Y_AT16065 or PP1Y_AT31145 or PP1Y_Mpl4131

19. Succinate-semialdehyde:NAD+ oxidoreductase, EC 1.2.1.16, 1.2.1.24
   2 H(+) + NADH(2-) + succinate(2-) <=> 4-oxobutanoate + H2O + NAD(+)  (intracellular)
   Genes: PP1Y_AT11795 or PP1Y_AT15518 or PP1Y_AT31768 or PP1Y_Mpl4119

20. butanal:NAD+ oxidoreductase (CoA-acylating), EC 1.2.1.10, 1.2.1.57
   H(+) + NADH(2-) + butanoyl-CoA <=> butanal + CoA + NAD(+)  (intracellular)
   Genes: PP1Y_AT15707 or PP1Y_AT31583 or PP1Y_AT32733 or PP1Y_Mpl3112

21. butanal:NADP+ oxidoreductase (CoA-acylating), EC 1.2.1.10, 1.2.1.57
   H(+) + butanoyl-CoA + NADPH <=> butanal + CoA + NADP(+)  (intracellular)

22. 4-aminobutanoate:2-oxoglutarate aminotransferase, EC 2.6.1.19
   4-oxobutanoate + L-glutamate <=> 4-aminobutanoate + 2-oxoglutarate  (intracellular)
   Genes: MetaCyc_GJD2_3378_MONOMER

23. Succinate:ubiquinone oxidoreductase, EC 1.3.5.1
   succinate(2-) + Ubiquinone <=> Ubiquinol + fumarate(2-)  (intracellular)
   Genes: PP1Y_AT10379 or PP1Y_AT21737 or PP1Y_AT30672 or PP1Y_AT30686 or PP1Y_AT30692

24. Maleate cis-trans-isomerase, EC 5.2.1.1
   fumarate(2-) <=> maleate(2-)  (intracellular)
   Genes: PP1Y_AT10593

25. ATP:butanoate 1-phosphotransferase, EC 2.7.2.7
   ATP + butyrate <=> butanoyl phosphate(2-) + ADP  (intracellular)

26. butanoyl-CoA:phosphate butanoyltransferase, EC 2.3.1.19
   CoA + butanoyl phosphate(2-) <=> butanoyl-CoA + phosphate  (intracellular)
   Genes: MetaCyc_GJD2_2234_MONOMER

Genes: PP1Y_AT12611, PP1Y_AT34666, PP1Y_Mpl8350, PP1Y_AT1056, PP1Y_AT20320, PP1Y_AT20327, PP1Y_AT36596, PP1Y_Mpl3023, PP1Y_Mpl3038, MetaCyc_GJD2_4009_MONOMER, PP1Y_AT12778, PP1Y_AT27433, PP1Y_AT29734, PP1Y_AT31387, PP1Y_AT31984, PP1Y_Mpl2944, PP1Y_Mpl2994, PP1Y_AT10434, PP1Y_Mpl7243, MetaCyc_GJD2_4131_MONOMER, MetaCyc_GJD2_1006_MONOMER, PP1Y_AT34960, MetaCyc_GJD2_3302_MONOMER, PP1Y_AT4206, PP1Y_AT4209, PP1Y_AT11795, PP1Y_AT15518, PP1Y_AT31768, PP1Y_Mpl4119, MetaCyc_GJD2_3873_MONOMER, MetaCyc_GJD2_415_MONOMER, MetaCyc_GJD2_1135_MONOMER, MetaCyc_GJD2_1480_MONOMER, MetaCyc_GJD2_3015_MONOMER, PP1Y_AT24673, PP1Y_AT24676, PP1Y_AT27738, PP1Y_Mpl8265, MetaCyc_GJD2_4210_MONOMER, MetaCyc_GJD2_2329_MONOMER, MetaCyc_GJD2_2330_MONOMER, MetaCyc_GJD2_2626_MONOMER, PP1Y_Mpl441, PP1Y_AT13732, PP1Y_AT13745, PP1Y_AT13756, PP1Y_AT17260, PP1Y_AT25743, PP1Y_AT25757, PP1Y_AT26298, PP1Y_AT26309, PP1Y_Mpl5413, PP1Y_Mpl5423, PP1Y_Mpl5554, PP1Y_Mpl5566, PP1Y_Mpl5575, MetaCyc_GJD2_3567_MONOMER, PP1Y_AT785, PP1Y_Lpl1399, PP1Y_AT16852, PP1Y_AT8819, PP1Y_AT15707, PP1Y_AT31583, PP1Y_AT32733, PP1Y_Mpl3112, PP1Y_AT16065, PP1Y_AT31145, PP1Y_Mpl4131, PP1Y_AT10593, PP1Y_Mpl3047, PP1Y_Mpl3056, PP1Y_AT22962, MetaCyc_GJD2_2185_MONOMER, PP1Y_AT10379, PP1Y_AT21737, PP1Y_AT30672, PP1Y_AT30686, PP1Y_AT30692, MetaCyc_GJD2_2234_MONOMER, MetaCyc_GJD2_3378_MONOMER

Subsystem: Butanoate metabolism